Folate biosynthesis in Mariprofundus aestuarium CP-5

Genome GCF_002795805.1 (Other_Proteobacteria); 6 of 9 orthologous groups present.

- FolE, GTP cyclohydrolase I (COG0302; EC 3.5.4.16): Ga0123461_RS08205 (WP_100277889.1, 200 aa)
- FolB, Dihydroneopterin aldolase (COG1539; EC 4.1.2.25): Ga0123461_RS01590 (WP_198507089.1, 121 aa)
- FolK, 7,8-dihydro-6-hydroxymethylpterin-pyrophosphokinase (COG0801; EC 2.7.6.3): Ga0123461_RS01595 (WP_100276743.1, 140 aa), Ga0123461_RS08860 (WP_100278008.1, 200 aa)
- FolP, Dihydropteroate synthase (COG0294; EC 2.5.1.15): Ga0123461_RS10605 (WP_100278311.1, 295 aa)
- FolC, Folylpolyglutamate synthase/Dihydrofolate synthase (COG0285; EC 6.3.2.12;EC 6.3.2.17): Ga0123461_RS12050 (WP_232710224.1, 380 aa)
- FolA, Dihydrofolate reductase (COG0262; EC 1.5.1.3): Ga0123461_RS01240 (WP_100276683.1, 166 aa)
Not found in this genome: FolE2 (COG1469), NIF3 (COG0327), PhoA (COG1785)
